Tricarboxylic acid cycle in Amycolatopsis alba DSM 44262

Class: Carbohydrate metabolism. Proteins placed by automatic annotation (unreviewed entries).

Sub-pathway: isocitrate from oxaloacetate
Step 1 of 2: citrate synthase (unknown stereospecificity) (EC 2.3.3.16); citrate (Si)-synthase (EC 2.3.3.1). Genes: CFP75_13950 (A0A229RY69), CFP75_12575 (A0A229RZA9)
  oxaloacetate + acetyl-CoA + H2O = citrate + CoA + H(+) [RHEA:16845]
Step 2 of 2: aconitate hydratase (EC 4.2.1.3). Genes: acnA (CFP75_04605, A0A229S608)
  citrate = D-threo-isocitrate [RHEA:10336]

Sub-pathway: succinyl-CoA from 2-oxoglutarate (dehydrogenase route)
Step 1 of 1: dihydrolipoyllysine-residue succinyltransferase (EC 2.3.1.61); oxoglutarate dehydrogenase (succinyl-transferring) (EC 1.2.4.2). Genes: CFP75_11045 (A0A229S0M5)
  N(6)-[(R)-dihydrolipoyl]-L-lysyl-[protein] + succinyl-CoA = N(6)-[(R)-S(8)-succinyldihydrolipoyl]-L-lysyl-[protein] + CoA [RHEA:15213]
  N(6)-[(R)-lipoyl]-L-lysyl-[protein] + 2-oxoglutarate + H(+) = N(6)-[(R)-S(8)-succinyldihydrolipoyl]-L-lysyl-[protein] + CO2 [RHEA:12188]

Sub-pathway: succinate from succinyl-CoA (ligase route)
Step 1 of 1: succinate--CoA ligase (ADP-forming) (EC 6.2.1.5); succinate--CoA ligase (GDP-forming) (EC 6.2.1.4). Genes: sucC (CFP75_16705, A0A229RU97), sucD (CFP75_16700, A0A229RUT2)
  succinate + ATP + CoA = succinyl-CoA + ADP + phosphate [RHEA:17661]
  GTP + succinate + CoA = succinyl-CoA + GDP + phosphate [RHEA:22120]

Sub-pathway: fumarate from succinate (eukaryal route)
Step 1 of 1: succinate dehydrogenase (EC 1.3.5.1). Genes: CFP75_17365 (A0A229RT40)
  a quinone + succinate = fumarate + a quinol [RHEA:40523]

Sub-pathway: (S)-malate from fumarate
Step 1 of 1: fumarate hydratase (EC 4.2.1.2). Genes: aspA (CFP75_33560, A0A229RDG2)
  (S)-malate = fumarate + H2O [RHEA:12460]

Not placed at a step:
Other members. Genes: CFP75_00980 (A0A229S957)
